MapMan bin: Protein modification > phosphorylation > protein kinase (SCY1)
Species: Marchantia polymorpha
Database: MapMan bin assignment (PLAZA 5.0)
Identifier: 18.4.15
Parent bin: Protein modification > phosphorylation

Genes assigned to this bin (1):
- Mapoly0061s0106
